Organism: Selaginella moellendorffii
Source: MapMan bin assignment (PLAZA 5.0)

Component (1):
SMO172G0035

Component Arp3 (1):
SMO197G0069

Component ArpC1 (1):
SMO364G0091

Component ArpC2 (1):
SMO118G0168

Component ArpC3 (1):
SMO356G0108

Component ArpC4 (1):
SMO146G0157

Component ArpC5 (1):
SMO203G0150

MapMan bin: Cytoskeleton organisation > microfilament network > actin polymerisation > Arp2/3 actin polymerization initiation complex
Identifier: 20.2.2.1
Parent bin: Cytoskeleton organisation > microfilament network > actin polymerisation
Child terms with annotated genes: Cytoskeleton organisation > microfilament network > actin polymerisation > Arp2/3 actin polymerization initiation complex > component Arp2 (1); Cytoskeleton organisation > microfilament network > actin polymerisation > Arp2/3 actin polymerization initiation complex > component Arp3 (1); Cytoskeleton organisation > microfilament network > actin polymerisation > Arp2/3 actin polymerization initiation complex > component ArpC1 (1); Cytoskeleton organisation > microfilament network > actin polymerisation > Arp2/3 actin polymerization initiation complex > component ArpC2 (1); Cytoskeleton organisation > microfilament network > actin polymerisation > Arp2/3 actin polymerization initiation complex > component ArpC3 (1); Cytoskeleton organisation > microfilament network > actin polymerisation > Arp2/3 actin polymerization initiation complex > component ArpC4 (1); Cytoskeleton organisation > microfilament network > actin polymerisation > Arp2/3 actin polymerization initiation complex > component ArpC5 (1)
